Pathway: Protein export - Vallitalea pronyensis
KEGG pathway vpy03060
Organism: Vallitalea pronyensis (Prokaryotes > Bacteria > Clostridia > Vallitalea)
The steps and any description are KEGG's general ones. This genome's genes are matched to them by orthology.
Class: Genetic Information Processing > Folding, sorting and degradation

## Genes
secY (HZI73_03975): preprotein translocase subunit SecY [K03076]
secE (HZI73_03805): preprotein translocase subunit SecE [K03073]
secG (HZI73_18300): preprotein translocase subunit SecG [K03075]
secD (HZI73_16090): protein translocase subunit SecD [K12257]
yajC (HZI73_16125): preprotein translocase subunit YajC [K03210]
HZI73_01750: YidC/Oxa1 family membrane protein insertase [K03217]
yidC (HZI73_15515): membrane protein insertase YidC [K03217]
secA (HZI73_22785): preprotein translocase subunit SecA [K03070; EC 7.4.2.8]
ffh (HZI73_11995): signal recognition particle protein [K03106; EC 3.6.5.4]
ffs (HZI73_02475): signal recognition particle sRNA large type [K01983]
ftsY (HZI73_11915): signal recognition particle-docking protein FtsY [K03110]
lepB (HZI73_06870): signal peptidase I [K03100; EC 3.4.21.89]
lepB (HZI73_12025): signal peptidase I [K03100; EC 3.4.21.89]
lspA (HZI73_14190): signal peptidase II [K03101; EC 3.4.23.36]
HZI73_15160: signal peptidase II [K03101; EC 3.4.23.36]
lspA (HZI73_16195): signal peptidase II [K03101; EC 3.4.23.36]
HZI73_01440: signal peptidase I [K13280; EC 3.4.21.89]
